ecModel_batch_curated (Yeast-Species-GEMs, ec_Tetrapisispora_blattae_GEM): Reactions with no subsystem (part 20 of 20)
Organism: Henningerozyma blattae
3507 reactions and 612 genes.

- H2O + 3'-AMP => adenosine + phosphate in the cytoplasm. adenosine 3'-phosphate phosphohydrolase (EC 3.1.3.6), no gene assigned. NOTES: added after the Biolog update (PR #149); rhea:27898;3'-AMP_P Source
- 3'-AMP [extracellular] => 3'-AMP [cytoplasm]. 3AMP transport via diffusion (extracellular to periplasm), no gene assigned. NOTES: added after the Biolog update (PR #149); seed:rxn07973;3'-AMP_P Source
- 3'-AMP [cytoplasm] => 3'-AMP [extracellular]. 3AMP transport via diffusion (extracellular to periplasm) (reversible), no gene assigned. NOTES: added after the Biolog update (PR #149); seed:rxn07973;3'-AMP_P Source
- H2O + 6-O-alpha-D-glucopyranosyl-D-fructofuranose => D-fructose + D-glucose in the cytoplasm. alpha-glucosidase (EC 3.2.1.20), no gene assigned. NOTES: added after the Biolog update (PR #149); sabiork:11700;6-O-alpha-D-glucopyranosyl-D-fructofuranose_C Source
- H+ [extracellular] + 6-O-alpha-D-glucopyranosyl-D-fructofuranose [extracellular] => H+ [cytoplasm] + 6-O-alpha-D-glucopyranosyl-D-fructofuranose [cytoplasm]. Palatinose transport in via proton symport, no gene assigned. NOTES: added after the Biolog update (PR #149); seed:rxn05629;6-O-alpha-D-glucopyranosyl-D-fructofuranose_C Source
- H+ [cytoplasm] + 6-O-alpha-D-glucopyranosyl-D-fructofuranose [cytoplasm] => H+ [extracellular] + 6-O-alpha-D-glucopyranosyl-D-fructofuranose [extracellular]. Palatinose transport in via proton symport (reversible), no gene assigned. NOTES: added after the Biolog update (PR #149); seed:rxn05629;6-O-alpha-D-glucopyranosyl-D-fructofuranose_C Source
- H+ [extracellular] + 5-dehydro-D-gluconate [extracellular] => H+ [cytoplasm] + 5-dehydro-D-gluconate [cytoplasm]. 5-Dehydro-D-gluconate transport via proton symport, no gene assigned. NOTES: added after the Biolog update (PR #149); rhea:28819;5-dehydro-D-gluconate_C Source
- H+ [cytoplasm] + 5-dehydro-D-gluconate [cytoplasm] => H+ [extracellular] + 5-dehydro-D-gluconate [extracellular]. 5-Dehydro-D-gluconate transport via proton symport (reversible), no gene assigned. NOTES: added after the Biolog update (PR #149); rhea:28819;5-dehydro-D-gluconate_C Source
- H2O + Ala-Asp => L-aspartate + L-alanine in the vacuole. dipeptidase (EC 3.4.13.18), no gene assigned. NOTES: added after the Biolog update (PR #149); rhea:37267;Ala-Asp_N Source
- H+ [extracellular] + Ala-Asp [extracellular] => H+ [cytoplasm] + Ala-Asp [cytoplasm]. ala-L-asp-L transport via proton symport, encoded by I2GX48_TETBL or I2GYV5_TETBL or I2H471_TETBL. NOTES: added after the Biolog update (PR #149); seed:rxn12628;Ala-Asp_N Source
- H+ [cytoplasm] + Ala-Asp [cytoplasm] => H+ [vacuole] + Ala-Asp [vacuole]. ala-L-asp-L transport via proton symport, no gene assigned. NOTES: added after the Biolog update (PR #149); seed:rxn12628;Ala-Asp_N Source
- H+ [vacuole] + Ala-Asp [vacuole] => H+ [cytoplasm] + Ala-Asp [cytoplasm]. ala-L-asp-L transport via proton symport (reversible), no gene assigned. NOTES: added after the Biolog update (PR #149); seed:rxn12628;Ala-Asp_N Source
- H+ [cytoplasm] + Ala-Asp [cytoplasm] => H+ [extracellular] + Ala-Asp [extracellular]. ala-L-asp-L transport via proton symport (reversible), encoded by I2GX48_TETBL or I2GYV5_TETBL or I2H471_TETBL. NOTES: added after the Biolog update (PR #149); seed:rxn12628;Ala-Asp_N Source
- H2O + 2',3'-cyclic CMP => H+ + cytidine 2'-phosphate in the cytoplasm. cyclic phosphodiesterase (EC 3.1.4.37), no gene assigned. NOTES: added after the Biolog update (PR #149); rhea:41956;cytidine 2'-phosphate_P Source
- H+ [extracellular] + 2',3'-cyclic CMP [extracellular] => H+ [cytoplasm] + 2',3'-cyclic CMP [cytoplasm]. 2',3'-Cyclic CMP transport in via proton symport, no gene assigned. NOTES: added after the Biolog update (PR #149); seed:rxn11401;2',3'-cyclic CMP_P Source
- H+ [cytoplasm] + 2',3'-cyclic CMP [cytoplasm] => H+ [extracellular] + 2',3'-cyclic CMP [extracellular]. 2',3'-Cyclic CMP transport in via proton symport (reversible), no gene assigned. NOTES: added after the Biolog update (PR #149); seed:rxn11401;2',3'-cyclic CMP_P Source
- ATP + D-tagatose => ADP + H+ + D-tagatofuranose 6-phosphate in the cytoplasm. ATP:D-tagatose 6-phosphotransferase (EC 2.7.1.101), no gene assigned. NOTES: added after the Biolog update (PR #149); seed:rxn02094;D-tagatose_C Source
- D-tagatose [extracellular] => D-tagatose [cytoplasm]. D-tagatose uptake via diffusion, encoded by I2H3X0_TETBL or Tetrapisispora_blattae@Seq_1400 or I2GVJ8_TETBL or I2GVL6_TETBL or I2GVI7_TETBL or I2GXS5_TETBL or I2H9F9_TETBL or I2H4E8_TETBL or I2GVJ0_TETBL or I2H9F9_TETBL or I2GVI9_TETBL or I2GUX2_TETBL or I2H3W9_TETBL or I2H3X0_TETBL or I2GVJ1_TETBL or I2H9F9_TETBL or I2H5Q0_TETBL or I2GVJ5_TETBL. NOTES: added after the Biolog update (PR #149); bigg:TAGAT_Dt;D-tagatose_C Source
- D-tagatose [cytoplasm] => D-tagatose [extracellular]. D-tagatose uptake via diffusion (reversible), encoded by I2H3X0_TETBL or Tetrapisispora_blattae@Seq_1400 or I2GVJ8_TETBL or I2GVL6_TETBL or I2GVI7_TETBL or I2GXS5_TETBL or I2H9F9_TETBL or I2H4E8_TETBL or I2GVJ0_TETBL or I2H9F9_TETBL or I2GVI9_TETBL or I2GUX2_TETBL or I2H3W9_TETBL or I2H3X0_TETBL or I2GVJ1_TETBL or I2H9F9_TETBL or I2H5Q0_TETBL or I2GVJ5_TETBL. NOTES: added after the Biolog update (PR #149); bigg:TAGAT_Dt;D-tagatose_C Source
- H+ [extracellular] + Ala-Gln [extracellular] => H+ [cytoplasm] + Ala-Gln [cytoplasm]. Ala-Gln transport via proton symport, encoded by I2GX48_TETBL or I2GYV5_TETBL or I2H471_TETBL. NOTES: added after the Biolog update (PR #149); seed:rxn12568;Ala-Gln_N Source
- H+ [cytoplasm] + Ala-Gln [cytoplasm] => H+ [vacuole] + Ala-Gln [vacuole]. Ala-Gln transport via proton symport, no gene assigned. NOTES: added after the Biolog update (PR #149); seed:rxn12568;Ala-Gln_N Source
- H2O + Ala-Gln => L-glutamine + L-alanine in the vacuole. cytosol nonspecific dipeptidase (EC 3.4.13.18), no gene assigned. NOTES: added after the Biolog update (PR #149); rhea:37275;Ala-Gln_N Source
- H+ [vacuole] + Ala-Gln [vacuole] => H+ [cytoplasm] + Ala-Gln [cytoplasm]. Ala-Gln transport via proton symport (reversible), no gene assigned. NOTES: added after the Biolog update (PR #149); seed:rxn12568;Ala-Gln_N Source
- H+ [cytoplasm] + Ala-Gln [cytoplasm] => H+ [extracellular] + Ala-Gln [extracellular]. Ala-Gln transport via proton symport (reversible), encoded by I2GX48_TETBL or I2GYV5_TETBL or I2H471_TETBL. NOTES: added after the Biolog update (PR #149); seed:rxn12568;Ala-Gln_N Source
- H+ [cytoplasm] + Ala-Glu [cytoplasm] => H+ [vacuole] + Ala-Glu [vacuole]. L-alanyl-L-glutamate transport in via proton symport, no gene assigned. NOTES: added after the Biolog update (PR #149); rhea:35131;Ala-Glu_N Source
- H2O + Ala-Glu => L-glutamate + L-alanine in the vacuole. L-alanyl-gamma-L-glutamate peptidase (EC 3.4.13.18), no gene assigned. NOTES: added after the Biolog update (PR #149); rhea:29335;Ala-Glu_N Source
- H+ [vacuole] + Ala-Glu [vacuole] => H+ [cytoplasm] + Ala-Glu [cytoplasm]. L-alanyl-L-glutamate transport in via proton symport (reversible), no gene assigned. NOTES: added after the Biolog update (PR #149); rhea:35131;Ala-Glu_N Source
- H+ [cytoplasm] + Ala-Glu [cytoplasm] => H+ [extracellular] + Ala-Glu [extracellular]. L-alanyl-L-glutamate transport in via proton symport (reversible), encoded by I2GX48_TETBL or I2GYV5_TETBL or I2H471_TETBL. NOTES: added after the Biolog update (PR #149); rhea:35131;Ala-Glu_N Source
- H+ [extracellular] + Ala-Glu [extracellular] => H+ [cytoplasm] + Ala-Glu [cytoplasm]. L-alanyl-L-glutamate transport in via proton symport, encoded by I2GX48_TETBL or I2GYV5_TETBL or I2H471_TETBL. NOTES: added after the Biolog update (PR #149); rhea:35131;Ala-Glu_N Source
- H+ [cytoplasm] + Ala-Thr [cytoplasm] => H+ [vacuole] + Ala-Thr [vacuole]. Ala-Thr transport via proton symport, no gene assigned. NOTES: added after the Biolog update (PR #149); Ala-Thr_N Source
- H2O + Ala-Thr => L-alanine + L-threonine in the vacuole. Cytosol non-specific dipeptidase (EC 3.4.13.18), no gene assigned. NOTES: added after the Biolog update (PR #149); rhea:37299;Ala-Thr_N Source
- H+ [vacuole] + Ala-Thr [vacuole] => H+ [cytoplasm] + Ala-Thr [cytoplasm]. Ala-Thr transport via proton symport (reversible), no gene assigned. NOTES: added after the Biolog update (PR #149); Ala-Thr_N Source
- H+ [cytoplasm] + Ala-Thr [cytoplasm] => H+ [extracellular] + Ala-Thr [extracellular]. Ala-Thr transport via proton symport (extracellular to cytosol) (reversible), encoded by I2GX48_TETBL or I2GYV5_TETBL or I2H471_TETBL. NOTES: added after the Biolog update (PR #149); Ala-Thr_N Source
- H+ [extracellular] + Ala-Thr [extracellular] => H+ [cytoplasm] + Ala-Thr [cytoplasm]. Ala-Thr transport via proton symport (extracellular to cytosol), encoded by I2GX48_TETBL or I2GYV5_TETBL or I2H471_TETBL. NOTES: added after the Biolog update (PR #149); Ala-Thr_N Source
- H+ [extracellular] + Gly-Asn [extracellular] => H+ [cytoplasm] + Gly-Asn [cytoplasm]. Gly-Asn transport via proton symport (extracellular to cytosol), encoded by I2GX48_TETBL or I2GYV5_TETBL or I2H471_TETBL. NOTES: added after the Biolog update (PR #149); Gly-Asn_N Source
- H+ [cytoplasm] + Gly-Asn [cytoplasm] => H+ [vacuole] + Gly-Asn [vacuole]. Gly-Asn transport via proton symport, no gene assigned. NOTES: added after the Biolog update (PR #149); Gly-Asn_N Source
- H2O + Gly-Asn => L-asparagine + L-glycine in the vacuole. Cytosol non-specific dipeptidase (EC 3.4.13.18), no gene assigned. NOTES: added after the Biolog update (PR #149); rhea:37307;Gly-Asn_N Source
- H+ [vacuole] + Gly-Asn [vacuole] => H+ [cytoplasm] + Gly-Asn [cytoplasm]. Gly-Asn transport via proton symport (reversible), no gene assigned. NOTES: added after the Biolog update (PR #149); Gly-Asn_N Source
- H+ [cytoplasm] + Gly-Asn [cytoplasm] => H+ [extracellular] + Gly-Asn [extracellular]. Gly-Asn transport via proton symport (extracellular to cytosol) (reversible), encoded by I2GX48_TETBL or I2GYV5_TETBL or I2H471_TETBL. NOTES: added after the Biolog update (PR #149); Gly-Asn_N Source
- glycerol 1-phosphate [extracellular] => glycerol 1-phosphate [cytoplasm]. glycerol 1-phosphate transport, no gene assigned. NOTES: added after the Biolog update (PR #149); glycerol 1-phosphate_P Source
- H2O + glycerol 1-phosphate => glycerol + phosphate in the cytoplasm. glycerol-1-phosphate phosphohydrolase, encoded by I2GXF6_TETBL or I2H9T5_TETBL or I2H174_TETBL. NOTES: added after the Biolog update (PR #149); glycerol 1-phosphate_P Source
- glycerol 1-phosphate [cytoplasm] => glycerol 1-phosphate [extracellular]. glycerol 1-phosphate transport (reversible), no gene assigned. NOTES: added after the Biolog update (PR #149); glycerol 1-phosphate_P Source
- H+ [extracellular] + O-phosphonatooxy-D-serine(2-) [extracellular] => H+ [cytoplasm] + O-phosphonatooxy-D-serine(2-) [cytoplasm]. D-O-Phosphoserine transport in/out via proton symport, no gene assigned. NOTES: added after the Biolog update (PR #149); seed:rxn05639;O-phosphonatooxy-D-serine(2-)_P Source
- H2O + O-phosphonatooxy-D-serine(2-) => phosphate + D-Serine in the cytoplasm. D-O-Phosphoserine phosphohydrolase (EC 3.1.3.3), no gene assigned. NOTES: added after the Biolog update (PR #149); rhea:24873;O-phosphonatooxy-D-serine(2-)_P Source
- phosphate + D-Serine => H2O + O-phosphonatooxy-D-serine(2-) in the cytoplasm. D-O-Phosphoserine phosphohydrolase (reversible) (EC 3.1.3.3), no gene assigned. NOTES: added after the Biolog update (PR #149); rhea:24873;O-phosphonatooxy-D-serine(2-)_P Source
- H+ [cytoplasm] + O-phosphonatooxy-D-serine(2-) [cytoplasm] => H+ [extracellular] + O-phosphonatooxy-D-serine(2-) [extracellular]. D-O-Phosphoserine transport in/out via proton symport (reversible), no gene assigned. NOTES: added after the Biolog update (PR #149); seed:rxn05639;O-phosphonatooxy-D-serine(2-)_P Source
- H2O + L-cysteate => ammonium + pyruvate + sulphite in the cytoplasm. L-cysteate bisulfite-lyase (deaminating) (EC 4.4.1.25), no gene assigned. NOTES: added after the Biolog update (PR #149); rhea:13441;L-cysteate_S Source
- H2O + 2',3'-cyclic GMP => H+ + guanosine 2'-monophosphate in the cytoplasm. cyclic phosphodiesterase (EC 3.1.4.37), no gene assigned. NOTES: added after the Biolog update (PR #149); rhea:37211;guanosine 2'-monophosphate_P Source
- H2O + thymidine 3'-monophosphate => phosphate + thymidine in the cytoplasm. deoxynucleotide 3'-phosphatase (EC 3.1.3.34), no gene assigned. NOTES: added after the Biolog update (PR #149); rhea:37247;thymidine 3'-monophosphate_P Source
- H2O + Ala-His => L-histidine + L-alanine in the vacuole. Cytosol non-specific dipeptidase (EC 3.4.13.18), no gene assigned. NOTES: added after the Biolog update (PR #149); rhea:37283;Ala-His_N Source
- H2O + Gly-Gln => L-glutamine + L-glycine in the vacuole. Cytosol non-specific dipeptidase (EC 3.4.13.18), no gene assigned. NOTES: added after the Biolog update (PR #149); rhea:37315;Gly-Gln_N Source
- H+ [extracellular] + L-cysteate [extracellular] => H+ [cytoplasm] + L-cysteate [cytoplasm]. L-Cysteate transport via proton symport, no gene assigned. NOTES: added after the Biolog update (PR #149); seed:rxn12602;L-cysteate_S Source
- H+ [cytoplasm] + L-cysteate [cytoplasm] => H+ [extracellular] + L-cysteate [extracellular]. L-Cysteate transport via proton symport (reversible), no gene assigned. NOTES: added after the Biolog update (PR #149); seed:rxn12602;L-cysteate_S Source
- H+ [extracellular] + 2-hydroxyethane-1-sulfonate [extracellular] => H+ [cytoplasm] + 2-hydroxyethane-1-sulfonate [cytoplasm]. 2-Hydroxyethanesulfonate transport via proton symport, no gene assigned. NOTES: added after the Biolog update (PR #149); seed:rxn12535;2-hydroxyethane-1-sulfonate_S Source
- H+ [cytoplasm] + 2-hydroxyethane-1-sulfonate [cytoplasm] => H+ [extracellular] + 2-hydroxyethane-1-sulfonate [extracellular]. 2-Hydroxyethanesulfonate transport via proton symport (reversible), no gene assigned. NOTES: added after the Biolog update (PR #149); seed:rxn12535;2-hydroxyethane-1-sulfonate_S Source
- H+ [extracellular] + Gly-Gln [extracellular] => H+ [cytoplasm] + Gly-Gln [cytoplasm]. Gly-Gln transport via proton symport, encoded by I2GX48_TETBL or I2GYV5_TETBL or I2H471_TETBL. NOTES: added after the Biolog update (PR #149); seed:rxn12555;Gly-Gln_N Source
- H+ [cytoplasm] + Gly-Gln [cytoplasm] => H+ [vacuole] + Gly-Gln [vacuole]. Gly-Gln transport via proton symport, no gene assigned. NOTES: added after the Biolog update (PR #149); seed:rxn12555;Gly-Gln_N Source
- H+ [vacuole] + Gly-Gln [vacuole] => H+ [cytoplasm] + Gly-Gln [cytoplasm]. Gly-Gln transport via proton symport (reversible), no gene assigned. NOTES: added after the Biolog update (PR #149); seed:rxn12555;Gly-Gln_N Source
- H+ [cytoplasm] + Gly-Gln [cytoplasm] => H+ [extracellular] + Gly-Gln [extracellular]. Gly-Gln transport via proton symport (reversible), encoded by I2GX48_TETBL or I2GYV5_TETBL or I2H471_TETBL. NOTES: added after the Biolog update (PR #149); seed:rxn12555;Gly-Gln_N Source
- H+ [extracellular] + O(4)-phospho-L-tyrosine [extracellular] => H+ [cytoplasm] + O(4)-phospho-L-tyrosine [cytoplasm]. Phosphotyrosine transport via proton symport, no gene assigned. NOTES: added after the Biolog update (PR #149); seed:rxn12580;O(4)-phospho-L-tyrosine_P Source
- H+ [cytoplasm] + O(4)-phospho-L-tyrosine [cytoplasm] => H+ [extracellular] + O(4)-phospho-L-tyrosine [extracellular]. Phosphotyrosine transport via proton symport (reversible), no gene assigned. NOTES: added after the Biolog update (PR #149); seed:rxn12580;O(4)-phospho-L-tyrosine_P Source
- H+ [extracellular] + Ala-His [extracellular] => H+ [cytoplasm] + Ala-His [cytoplasm]. Ala-His transport via proton symport, encoded by I2GX48_TETBL or I2GYV5_TETBL or I2H471_TETBL. NOTES: added after the Biolog update (PR #149); seed:rxn12594;Ala-His_N Source
- H+ [cytoplasm] + Ala-His [cytoplasm] => H+ [vacuole] + Ala-His [vacuole]. Ala-His transport via proton symport, no gene assigned. NOTES: added after the Biolog update (PR #149); seed:rxn12594;Ala-His_N Source
- H+ [vacuole] + Ala-His [vacuole] => H+ [cytoplasm] + Ala-His [cytoplasm]. Ala-His transport via proton symport (reversible), no gene assigned. NOTES: added after the Biolog update (PR #149); seed:rxn12594;Ala-His_N Source
- H+ [cytoplasm] + Ala-His [cytoplasm] => H+ [extracellular] + Ala-His [extracellular]. Ala-His transport via proton symport (reversible), encoded by I2GX48_TETBL or I2GYV5_TETBL or I2H471_TETBL. NOTES: added after the Biolog update (PR #149); seed:rxn12594;Ala-His_N Source
- thymidine 3'-monophosphate [extracellular] => thymidine 3'-monophosphate [cytoplasm]. thymidine 3-monophosphate transport, no gene assigned. NOTES: added after the Biolog update (PR #149); thymidine 3'-monophosphate_P Source
- thymidine 3'-monophosphate [cytoplasm] => thymidine 3'-monophosphate [extracellular]. thymidine 3-monophosphate transport (reversible), no gene assigned. NOTES: added after the Biolog update (PR #149); thymidine 3'-monophosphate_P Source
- thymidine 5'-monophosphate [extracellular] => thymidine 5'-monophosphate [cytoplasm]. thymidine 5-monophosphate transport, no gene assigned. NOTES: added after the Biolog update (PR #149); thymidine 5'-monophosphate_P Source
- H2O + thymidine 5'-monophosphate => phosphate + thymidine in the cytoplasm. nucleotide-specific phosphatase (thymidine 5'-monophosphate), no gene assigned. NOTES: added after the Biolog update (PR #149); thymidine 5'-monophosphate_P Source
- thymidine 5'-monophosphate [cytoplasm] => thymidine 5'-monophosphate [extracellular]. thymidine 5-monophosphate transport (reversible), no gene assigned. NOTES: added after the Biolog update (PR #149); thymidine 5'-monophosphate_P Source
- H+ [extracellular] + Gly-Glu [extracellular] => H+ [cytoplasm] + Gly-Glu [cytoplasm]. Gly-Glu transport via proton symport (extracellular to cytosol), encoded by I2GX48_TETBL or I2GYV5_TETBL or I2H471_TETBL. NOTES: added after the Biolog update (PR #149); Gly-Glu_N Source
- H+ [cytoplasm] + Gly-Glu [cytoplasm] => H+ [vacuole] + Gly-Glu [vacuole]. Gly-Glu transport via proton symport (cytosol to vacuole), no gene assigned. NOTES: added after the Biolog update (PR #149); Gly-Glu_N Source
- H2O + Gly-Glu => L-glutamate + L-glycine in the vacuole. cytosol nonspecific dipeptidase (EC 3.4.13.18), no gene assigned. NOTES: added after the Biolog update (PR #149); rhea:36463;Gly-Glu_N Source
- H+ [vacuole] + Gly-Glu [vacuole] => H+ [cytoplasm] + Gly-Glu [cytoplasm]. Gly-Glu transport via proton symport (cytosol to vacuole) (reversible), no gene assigned. NOTES: added after the Biolog update (PR #149); Gly-Glu_N Source
- H+ [cytoplasm] + Gly-Glu [cytoplasm] => H+ [extracellular] + Gly-Glu [extracellular]. Gly-Glu transport via proton symport (extracellular to cytosol) (reversible), encoded by I2GX48_TETBL or I2GYV5_TETBL or I2H471_TETBL. NOTES: added after the Biolog update (PR #149); Gly-Glu_N Source
- 2',3'-cyclic GMP [extracellular] => 2',3'-cyclic GMP [cytoplasm]. 23cGMP transport via diffusion (extracellular to periplasm), no gene assigned. NOTES: added after the Biolog update (PR #149); seed:rxn07927;2',3'-cyclic GMP_P Source
- 2',3'-cyclic GMP [cytoplasm] => 2',3'-cyclic GMP [extracellular]. 23cGMP transport via diffusion (extracellular to periplasm) (reversible), no gene assigned. NOTES: added after the Biolog update (PR #149); seed:rxn07927;2',3'-cyclic GMP_P Source
- H+ [extracellular] + 2-phospho-D-glyceric acid [extracellular] => 2-phospho-D-glyceric acid [cytoplasm] + H+ [cytoplasm]. D-Glycerate 2-phosphate transport in/out via proton symport, no gene assigned. NOTES: added after the Biolog update (PR #149); seed:rxn05474;2-phospho-D-glyceric acid_P Source
- 2-phospho-D-glyceric acid [cytoplasm] + H+ [cytoplasm] => H+ [extracellular] + 2-phospho-D-glyceric acid [extracellular]. D-Glycerate 2-phosphate transport in/out via proton symport (reversible), no gene assigned. NOTES: added after the Biolog update (PR #149); seed:rxn05474;2-phospho-D-glyceric acid_P Source
- H+ [extracellular] + 3-phosphonato-D-glycerate(3-) [extracellular] => 3-phosphonato-D-glycerate(3-) [cytoplasm] + H+ [cytoplasm]. 3-Phospho-D-glycerate transport in/out via proton symport, no gene assigned. NOTES: added after the Biolog update (PR #149); seed:rxn05479;3-phosphonato-D-glycerate(3-)_P Source
- 3-phosphonato-D-glycerate(3-) [cytoplasm] + H+ [cytoplasm] => H+ [extracellular] + 3-phosphonato-D-glycerate(3-) [extracellular]. 3-Phospho-D-glycerate transport in/out via proton symport (reversible), no gene assigned. NOTES: added after the Biolog update (PR #149); seed:rxn05479;3-phosphonato-D-glycerate(3-)_P Source
- D-glucose 1-phosphate [extracellular] => D-glucose 1-phosphate [cytoplasm]. D-glucose 1-phosphate transport via diffusion, no gene assigned. NOTES: added after the Biolog update (PR #149); seed:rxn08545;D-glucose 1-phosphate_P Source
- D-glucose 1-phosphate [cytoplasm] => D-glucose 1-phosphate [extracellular]. D-glucose 1-phosphate transport via diffusion (reversible), no gene assigned. NOTES: added after the Biolog update (PR #149); seed:rxn08545;D-glucose 1-phosphate_P Source
- carbamoyl phosphate [extracellular] => carbamoyl phosphate [cytoplasm]. carbamoyl phosphate nuclear transport via diffusion, no gene assigned. NOTES: added after the Biolog update (PR #149); seed:rxn09823;carbamoyl phosphate_P Source
- carbamoyl phosphate [cytoplasm] => carbamoyl phosphate [extracellular]. carbamoyl phosphate nuclear transport via diffusion (reversible), no gene assigned. NOTES: added after the Biolog update (PR #149); seed:rxn09823;carbamoyl phosphate_P Source
- H+ [extracellular] + 3-phospho-serine [extracellular] => 3-phospho-serine [cytoplasm] + H+ [cytoplasm]. O-Phospho-L-serine transport in via proton symport, no gene assigned. NOTES: added after the Biolog update (PR #149); seed:rxn05640;3-phospho-serine_P Source
- 3-phospho-serine [cytoplasm] + H+ [cytoplasm] => H+ [extracellular] + 3-phospho-serine [extracellular]. O-Phospho-L-serine transport in via proton symport (reversible), no gene assigned. NOTES: added after the Biolog update (PR #149); seed:rxn05640;3-phospho-serine_P Source
- H+ [extracellular] + D-mannose 1-phosphate [extracellular] => D-mannose 1-phosphate [cytoplasm] + H+ [cytoplasm]. MAN1P transport in/out via proton symport, no gene assigned. NOTES: added after the Biolog update (PR #149); seed:rxn05609;D-mannose 1-phosphate_P Source
- D-mannose 1-phosphate [cytoplasm] + H+ [cytoplasm] => H+ [extracellular] + D-mannose 1-phosphate [extracellular]. MAN1P transport in/out via proton symport (reversible), no gene assigned. NOTES: added after the Biolog update (PR #149); seed:rxn05609;D-mannose 1-phosphate_P Source
- choline phosphate [extracellular] => choline phosphate [cytoplasm]. Choline phosphate intracellular transport, no gene assigned. NOTES: added after the Biolog update (PR #149); bigg:CHOLPtg;choline phosphate_P Source
- choline phosphate [cytoplasm] => choline phosphate [extracellular]. Choline phosphate intracellular transport (reversible), no gene assigned. NOTES: added after the Biolog update (PR #149); bigg:CHOLPtg;choline phosphate_P Source
- 2',3'-cyclic AMP [extracellular] => 2',3'-cyclic AMP [cytoplasm]. 23cAMP transport via diffusion (extracellular to periplasm), no gene assigned. NOTES: added after the Biolog update (PR #149); seed:rxn07925;2',3'-cyclic AMP_P Source
- 2',3'-cyclic AMP [cytoplasm] => 2',3'-cyclic AMP [extracellular]. 23cAMP transport via diffusion (extracellular to periplasm) (reversible), no gene assigned. NOTES: added after the Biolog update (PR #149); seed:rxn07925;2',3'-cyclic AMP_P Source
- D-Glucosamine [extracellular] => D-Glucosamine [cytoplasm]. D-glucosamine transport via diffusion (extracellular to periplasm), no gene assigned. NOTES: added after the Biolog update (PR #149); seed:rxn08593;D-Glucosamine_C Source
- D-Glucosamine [cytoplasm] => D-Glucosamine [extracellular]. D-glucosamine transport via diffusion (extracellular to periplasm) (reversible), no gene assigned. NOTES: added after the Biolog update (PR #149); seed:rxn08593;D-Glucosamine_C Source
- 2-deoxy-D-ribose [extracellular] => 2-deoxy-D-ribose [cytoplasm]. 2-deoxy-D-ribose transport, encoded by I2H3X0_TETBL or Tetrapisispora_blattae@Seq_1400 or I2GVJ8_TETBL or I2GVL6_TETBL or I2GVI7_TETBL or I2GXS5_TETBL or I2H9F9_TETBL or I2H4E8_TETBL or I2GVJ0_TETBL or I2H9F9_TETBL or I2GVI9_TETBL or I2GUX2_TETBL or I2H3W9_TETBL or I2H3X0_TETBL or I2GVJ1_TETBL or I2H9F9_TETBL or I2H5Q0_TETBL or I2GVJ5_TETBL. NOTES: added after the Biolog update (PR #149); 2-deoxy-D-ribose_C Source
- 2-deoxy-D-ribose [cytoplasm] => 2-deoxy-D-ribose [extracellular]. 2-deoxy-D-ribose transport (reversible), encoded by I2H3X0_TETBL or Tetrapisispora_blattae@Seq_1400 or I2GVJ8_TETBL or I2GVL6_TETBL or I2GVI7_TETBL or I2GXS5_TETBL or I2H9F9_TETBL or I2H4E8_TETBL or I2GVJ0_TETBL or I2H9F9_TETBL or I2GVI9_TETBL or I2GUX2_TETBL or I2H3W9_TETBL or I2H3X0_TETBL or I2GVJ1_TETBL or I2H9F9_TETBL or I2H5Q0_TETBL or I2GVJ5_TETBL. NOTES: added after the Biolog update (PR #149); 2-deoxy-D-ribose_C Source
- H+ [extracellular] + L-citrulline [extracellular] => H+ [cytoplasm] + L-citrulline [cytoplasm]. L-Citrulline transport in via proton symport, encoded by I2H907_TETBL or I2H0N4_TETBL or I2GZP0_TETBL or I2GW10_TETBL or I2H797_TETBL. NOTES: added after the Biolog update (PR #149); seed:rxn05674;L-citrulline_N Source
- H+ [cytoplasm] + L-citrulline [cytoplasm] => H+ [extracellular] + L-citrulline [extracellular]. L-Citrulline transport in via proton symport (reversible), encoded by I2H907_TETBL or I2H0N4_TETBL or I2GZP0_TETBL or I2GW10_TETBL or I2H797_TETBL. NOTES: added after the Biolog update (PR #149); seed:rxn05674;L-citrulline_N Source
- glycerone [extracellular] => glycerone [cytoplasm]. Dihydroxyacetone transport via facilitated diffusion, no gene assigned. NOTES: added after the Biolog update (PR #149); seed:rxn05532;glycerone_C Source
- glycerone [cytoplasm] => glycerone [extracellular]. Dihydroxyacetone transport via facilitated diffusion (reversible), no gene assigned. NOTES: added after the Biolog update (PR #149); seed:rxn05532;glycerone_C Source
- N-acetyl-L-glutamate [extracellular] => N-acetyl-L-glutamate [cytoplasm]. N-acetyl-L-glutamate transport, no gene assigned. NOTES: added after the Biolog update (PR #149); N-acetyl-L-glutamate_N Source
- N-acetyl-L-glutamate [cytoplasm] => N-acetyl-L-glutamate [mitochondrion]. N-acetyl-L-glutamate transport, no gene assigned. NOTES: added after the Biolog update (PR #149); N-acetyl-L-glutamate_N Source
- N-acetyl-L-glutamate [mitochondrion] => N-acetyl-L-glutamate [cytoplasm]. N-acetyl-L-glutamate transport (reversible), no gene assigned. NOTES: added after the Biolog update (PR #149); N-acetyl-L-glutamate_N Source
- N-acetyl-L-glutamate [cytoplasm] => N-acetyl-L-glutamate [extracellular]. N-acetyl-L-glutamate transport (reversible), no gene assigned. NOTES: added after the Biolog update (PR #149); N-acetyl-L-glutamate_N Source
- H+ [extracellular] + lipoamide [extracellular] => H+ [cytoplasm] + lipoamide [cytoplasm]. Lipoamide transport via proton symport, no gene assigned. NOTES: added after the Biolog update (PR #149); seed:rxn12577;lipoamide_S Source
- H+ [cytoplasm] + lipoamide [cytoplasm] => H+ [extracellular] + lipoamide [extracellular]. Lipoamide transport via proton symport (reversible), no gene assigned. NOTES: added after the Biolog update (PR #149); seed:rxn12577;lipoamide_S Source
- L-Methionine S-oxide [extracellular] => L-Methionine S-oxide [cytoplasm]. L-methionine S-oxide transport via diffusion (extracellular), no gene assigned. NOTES: added after the Biolog update (PR #149); seed:rxn08915;L-Methionine S-oxide_S Source
- L-Methionine S-oxide [cytoplasm] => L-Methionine S-oxide [extracellular]. L-methionine S-oxide transport via diffusion (extracellular) (reversible), no gene assigned. NOTES: added after the Biolog update (PR #149); seed:rxn08915;L-Methionine S-oxide_S Source
- acetoacetate [extracellular] => acetoacetate [cytoplasm]. Acetoacetate transport via diffusion, encoded by I2H4Y2_TETBL or I2H741_TETBL or I2H4Y1_TETBL or I2H7L2_TETBL. NOTES: added after the Biolog update (PR #149); rhea:29751;acetoacetate_C Source
- acetoacetate [cytoplasm] => acetoacetate [extracellular]. Acetoacetate transport via diffusion (reversible), encoded by I2H4Y2_TETBL or I2H741_TETBL or I2H4Y1_TETBL or I2H7L2_TETBL. NOTES: added after the Biolog update (PR #149); rhea:29751;acetoacetate_C Source
- H2O + trans-2,cis-9-octadecadienoyl-CoA => CoA + H+ + (9Z,12Z)-octadecadienoate in the cytoplasm. palmitoyl-CoA hydrolase (EC 3.1.2.-, 3.1.2.2), no gene assigned. NOTES: metabolites observed in metabolomics data (PR #156)
- ATP + CoA + (9Z,12Z)-octadecadienoate => AMP + diphosphate + trans-2,cis-9-octadecadienoyl-CoA in the cytoplasm. long-chain-fatty-acid---CoA ligase (EC 6.2.1.3), no gene assigned. NOTES: metabolites observed in metabolomics data (PR #156)
- H+ [extracellular] + Ca(2+) [extracellular] => H+ [cytoplasm] + Ca(2+) [cytoplasm]. Ca(2+) transport, encoded by I2GZX1_TETBL. NOTES:added for BiomassUpdate (PR #174)
- H+ [cytoplasm] + Ca(2+) [cytoplasm] => H+ [extracellular] + Ca(2+) [extracellular]. Ca(2+) transport (reversible), encoded by I2GZX1_TETBL. NOTES:added for BiomassUpdate (PR #174)
- H+ [extracellular] + Cu2(+) [extracellular] => H+ [cytoplasm] + Cu2(+) [cytoplasm]. Cu2(+) transport, encoded by I2GZX1_TETBL. NOTES:added for BiomassUpdate (PR #174)
- H+ [cytoplasm] + Cu2(+) [cytoplasm] => H+ [extracellular] + Cu2(+) [extracellular]. Cu2(+) transport (reversible), encoded by I2GZX1_TETBL. NOTES:added for BiomassUpdate (PR #174)
- 3-(4-hydroxyphenyl)pyruvate [cytoplasm] + H+ [cytoplasm] => 3-(4-hydroxyphenyl)pyruvate [peroxisome] + H+ [peroxisome]. 3-(4-hydroxyphenyl)pyruvate transport, no gene assigned. NOTES: added after Gapfilling (PR #185); MNXR94845
- 3-(4-hydroxyphenyl)pyruvate [peroxisome] + H+ [peroxisome] => 3-(4-hydroxyphenyl)pyruvate [cytoplasm] + H+ [cytoplasm]. 3-(4-hydroxyphenyl)pyruvate transport (reversible), no gene assigned. NOTES: added after Gapfilling (PR #185); MNXR94845
- UDP-N-acetyl-alpha-D-glucosamine [cytoplasm] => UDP-N-acetyl-alpha-D-glucosamine [Golgi]. UDP-N-acetyl-alpha-D-glucosamine transport, no gene assigned. NOTES: added after Gapfilling (PR #185); MNXR105021
- UDP-N-acetyl-alpha-D-glucosamine [Golgi] => UDP-N-acetyl-alpha-D-glucosamine [cytoplasm]. UDP-N-acetyl-alpha-D-glucosamine transport (reversible), no gene assigned. NOTES: added after Gapfilling (PR #185); MNXR105021
- H+ + NADH + phylloquinone => NAD + phylloquinol in the cytoplasm. DH:phylloquinone oxidoreductase (EC 1.14.14.1), encoded by Tetrapisispora_blattae@Seq_1244 or I2H2W0_TETBL or I2H6F9_TETBL or I2H0P3_TETBL.
- NAD + phylloquinol => H+ + NADH + phylloquinone in the cytoplasm. DH:phylloquinone oxidoreductase (reversible) (EC 1.14.14.1), encoded by Tetrapisispora_blattae@Seq_1244 or I2H2W0_TETBL or I2H6F9_TETBL or I2H0P3_TETBL.
- H2O + NAD + 9-cis-retinal => 2 H+ + NADH + 9-cis-retinoate in the cytoplasm. retinal:D+ oxidoreductase (EC 4.1.1.44), encoded by I2GZS9_TETBL.
- 2 H+ + NADH + 9-cis-retinoate => H2O + NAD + 9-cis-retinal in the cytoplasm. retinal:D+ oxidoreductase (reversible) (EC 4.1.1.44), encoded by I2GZS9_TETBL.
- H+ [cytoplasm] + erythritol [cytoplasm] => H+ [extracellular] + erythritol [extracellular]. TRANS-RXNAVI-26524.ce.brachyexp.ERYTHRITOL_ERYTHRITOL, no gene assigned. NOTES: added after Gapfilling;
- H+ [extracellular] + erythritol [extracellular] => H+ [cytoplasm] + erythritol [cytoplasm]. TRANS-RXNAVI-26524.ce.brachyexp.ERYTHRITOL_ERYTHRITOL (reversible), no gene assigned. NOTES: added after Gapfilling;
- H+ [cytoplasm] + propane-1,2-diol [cytoplasm] => H+ [extracellular] + propane-1,2-diol [extracellular]. Propane-1,2-diol transport via proton symport, no gene assigned. NOTES: added after Gapfilling;
- H+ [extracellular] + propane-1,2-diol [extracellular] => H+ [cytoplasm] + propane-1,2-diol [cytoplasm]. Propane-1,2-diol transport via proton symport (reversible), no gene assigned. NOTES: added after Gapfilling;
- beta-cellobiose [cytoplasm] => beta-cellobiose [extracellular]. MNXR96760, no gene assigned. NOTES: added after Gapfilling;
- beta-cellobiose [extracellular] => beta-cellobiose [cytoplasm]. MNXR96760 (reversible), no gene assigned. NOTES: added after Gapfilling;
- H+ [cytoplasm] + lactose [cytoplasm] => H+ [extracellular] + lactose [extracellular]. TRANS-RXN-24.cp, no gene assigned. NOTES: added after Gapfilling;
- H+ [extracellular] + lactose [extracellular] => H+ [cytoplasm] + lactose [cytoplasm]. TRANS-RXN-24.cp (reversible), no gene assigned. NOTES: added after Gapfilling;
- H+ + NADPH + 2-dehydro-D-gluconate => NADP(+) + D-gluconate in the cytoplasm. D-gluconate:NADP+ 2-oxidoreductase (EC 1.1.1.215), no gene assigned. NOTES: added after Gapfilling;
- H+ [cytoplasm] + 2-dehydro-D-gluconate [cytoplasm] => H+ [extracellular] + 2-dehydro-D-gluconate [extracellular]. 2-ketogluconate transporter, no gene assigned. NOTES: added after Gapfilling;
- H+ [extracellular] + 2-dehydro-D-gluconate [extracellular] => H+ [cytoplasm] + 2-dehydro-D-gluconate [cytoplasm]. 2-ketogluconate transporter (reversible), no gene assigned. NOTES: added after Gapfilling;
- ADP + D-ribulose 5-phosphate + H+ => ATP + D-ribulose in the cytoplasm. ATP:D-ribulose 5-phosphotransferase (EC 2.7.1.16, 2.7.1.47), encoded by I2H542_TETBL. NOTES: added after Gapfilling;
- ATP + D-ribulose => ADP + D-ribulose 5-phosphate + H+ in the cytoplasm. ATP:D-ribulose 5-phosphotransferase (reversible) (EC 2.7.1.16, 2.7.1.47), encoded by I2H542_TETBL. NOTES: added after Gapfilling;